Organism: Microterricola viridarii ERGS5 02, genome GCF_001542775.1 (Actinomycetota); 1 of 12 orthologous groups of one pathway present.

- RluA, 23S rRNA- or tRNA-specific pseudouridine synthase RluA (COG0564; EC 5.4.99.28;EC 5.4.99.29): AWU67_RS07325 (WP_067227411.1, 305 aa), AWU67_RS07915 (WP_067227630.1, 307 aa)
  uridine(32) in tRNA = pseudouridine(32) in tRNA; uridine(746) in 23S rRNA = pseudouridine(746) in 23S rRNA
Not found in this genome: RlmE (COG0293), RlmF (COG3129), RlmH (COG1576), RlmJ (COG2961), RlmK (COG1092), RlmL (COG0116), RlmM (COG2933), RlmN (COG0820), RlhA (COG0826), MrnC (COG1939), YhaM (COG3481)

Pathway or system: 23S rRNA modification.
